Carbohydrate metabolism > gluconeogenesis > cytosolic fructose-1,6-bisphosphatase
Oryza sativa Japonica Group, MapMan bin assignment (MapMan store resource 541)

Identifier: 3.10.3
Parent bin: Carbohydrate metabolism > gluconeogenesis

Genes assigned to this bin (2):
- LOC4325071 (fructose-1,6-bisphosphatase, cytosolic)
- LOC4338912 (fructose-1,6-bisphosphatase, cytosolic)
